Photosynthesis > photophosphorylation > chlororespiration > NADH dehydrogenase-like (NDH) complex > electron donor-binding subcomplex E > component NdhS
Chara braunii, MapMan bin assignment (PLAZA 5.0)

Identifier: 1.1.8.1.5.1
Parent bin: Photosynthesis > photophosphorylation > chlororespiration > NADH dehydrogenase-like (NDH) complex > electron donor-binding subcomplex E

Genes assigned to this bin (1):
- CBR_g28643
